Organism: Oryza sativa japonica
Source: OryzaCyc PMN 17 (computationally predicted pathway/genome database)

Steps:
1. 3-dehydroquinate <=> H2O + 3-dehydroshikimate (EC 4.2.1.10)
   enzyme: 3-dehydroquinate dehydratase, encoded by Os01g0375200
2. H+ + 3-dehydroshikimate + NADPH => shikimate + NADP+ (EC 1.1.1.25)
   enzyme: shikimate dehydrogenase (NADP(+)), encoded by Os01g0375200, Os01g0375500, Os12g0534000
3. shikimate + ATP => H+ + shikimate 3-phosphate + ADP (EC 2.7.1.71)
   enzyme: shikimate kinase, encoded by Os04g0640600, Os06g0225800, Os02g0749300
4. shikimate 3-phosphate + phosphoenolpyruvate <=> 5-enolpyruvoyl-shikimate 3-phosphate + phosphate (EC 2.5.1.19)
   enzyme: 3-phosphoshikimate 1-carboxyvinyltransferase, encoded by Os06g0133900
5. 5-enolpyruvoyl-shikimate 3-phosphate => phosphate + chorismate (EC 4.2.3.5)
   enzyme: chorismate synthase, encoded by Os03g0254800

Genes (8): Os01g0375200, Os01g0375500, Os12g0534000, Os04g0640600, Os06g0225800, Os02g0749300, Os06g0133900, Os03g0254800

The pathway described above is: chorismate biosynthesis from 3-dehydroquinate

Identifier: PWY-6163
Pathway class: Chorismate Biosynthesis
Part of: chorismate biosynthesis I
References: PMID 16963634, 15182204, 22296303

Summary:
Supporting evidence for this pathway in Oryza sativa Japonica Group: This pathway is on the list of Common Viridiplantae Pathways (CVP) generated for the COMET project, which includes pathways that are thought to be present in all or most Viridiplantae species including algae. All UPP pathways are automatically imported into databases regardless of Pathologic predictions. Summary from MetaCyc: Background In this pathway chorismate is synthesized from 3-dehydroquinate. The pathway is found in prokaryotes (both bacteria and archaea) and several eukaryotes, including ascomycete fungi, apicomplexans, plants and algae [PMID 16963634]. However, its starting point, 3-dehydroquinate, can be synthesized in different routes. In most microorganisms it is synthesized from D-erythrose 4-phosphate (see 3-dehydroquinate biosynthesis I), but the methanogens of the Euryarchaeota phylum utilize an alternative route [PMID 15182204] (see 3-dehydroquinate biosynthesis II (archaea)). Chorismate is an intermediate in the synthesis of the three aromatic amino acids: L-phenylalanine, L-tyrosine and L-tryptophan. These amino acids serve as substrates in other pathways for secondary metabolites such as alkaloids, flavonoids, lignin, coumarin, indole derivatives and other phenolic compounds [PMID 22296303]. Shikimate is an important intermediate in the chorismate biosynthetic pathway. It was first isolated from Japanese star anise. Shikimate is used for the production of some antiviral drugs used to halt the spread of the flu virus, but as a biosynthetic intermediate, it is usually not found in high concentrations in organisms. Shikimate can be easily harvested from the needles of several species of pine trees, and biosynthetic pathways in Escherichia coli have been enhanced to obtain sufficient amounts of the metabolite for commercial use. About this Pathway The first enzyme in this section of the pathway, EC 4.2.1.10, dehydrates 3-dehydroquinate to 3-dehydroshikimate, which is subsequently reduced to shikimate by EC 1.1.1.25 (or in some organisms also by EC 1.1.1.282). The next enzyme, EC 2.7.1.71, was shown in Bacillus subtilis to form a complex with the bifunctional chorismate mutase / DAHP synthase (G-279). The complex may serve as a regulatory unit [PMID 170268]. EC 2.5.1.19, catalyzes the penultimate step in chorismate biosynthesis. The synthase is activated by ammonium ions and exhibits allosteric behavior. Glyphosate acts as a competitive inhibitor with respect to phosphoenolpyruvate and as a partial uncompetitive inhibitor with respect to shikimate 3-phosphate [PMID 3111378, 7744055, 7589547]. The last enzyme of the pathway, EC 4.2.3.5, catalyzes the conversion of 5-enolpyruvoyl-shikimate 3-phosphate into chorismate, the key branch-point intermediate in aromatic biosynthesis.
